One subsystem of 1965230.3 (emmamglass/ProbioticsAndWomensHealth), a genome-scale metabolic model of Saezia sanguinis: 9 reactions and 6 genes.
The model file names no subsystems; reactions are grouped by the subsystem or pathway that their identifiers have in BiGG, VMH, KEGG or MetaCyc, so a group may be only a fragment of its pathway.
Gene identifiers with a prefix, such as suld:B5M07_19095, appear to be sequence matches in KEGG and can belong to other species.

- NADPH + Toluate + O2 + H+ → NADP + 4-Methylcyclohexa-3,5-diene-1,2-cis-diol-1-carboxylic acid in the cytosol. rxn03603 (EC 1.14.12.-), encoded by suld:B5M07_19095 or hoh:Hoch_5279 or rok:RAK1035_2576.
- o-Toluate + NADH + O2 + H+ → 1,2-Dihydroxy-6-methylcyclohexa-3,5-dienecarboxylate + NAD in the cytosol. rxn03728 (EC 1.14.12.-), encoded by suld:B5M07_19095 or hoh:Hoch_5279 or rok:RAK1035_2576.
- NADH + O2 + H+ + Toluate → 4-Methylcyclohexa-3,5-diene-1,2-cis-diol-1-carboxylic acid + NAD in the cytosol. benzoate 1,2-dioxygenase (EC 1.14.12.-), encoded by suld:B5M07_19095 or hoh:Hoch_5279 or rok:RAK1035_2576.
- m-toluate + NADH + O2 + H+ → 1,2-Dihydroxy-3-methylcyclohexa-3,5-dienecarboxylate + NAD in the cytosol. benzoate 1,2-dioxygenase (EC 1.14.12.-), encoded by suld:B5M07_19095 or hoh:Hoch_5279 or rok:RAK1035_2576.
- 4-Tolylcarbinol + NAD ⇌ p-Tolualdehyde + NADH + H+ in the cytosol. 4-Methylbenzyl alcohol:NAD+ oxidoreductase (EC 1.1.1.90), encoded by nno:NONO_c46470.
- 2-Methylbenzyl alcohol + NAD ⇌ o-Tolualdehyde + NADH + H+ in the cytosol. rxn03650 (EC 1.1.1.90), encoded by nno:NONO_c46470.
- 3-methylbenzylalcohol + NAD ⇌ m-Tolualdehyde + NADH + H+ in the cytosol. Benzyl alcohol dehydrogenase (EC 1.1.1.90), encoded by nno:NONO_c46470.
- Propanal + NAD + CoA ⇌ NADH + H+ + Propionyl-CoA in the cytosol. Propanal:Nad+ Oxidoreductase (Coa-Acylating) (EC 1.2.1.-, 1.2.1.87), encoded by pac:PPA1741.
- 2-Hydroxy-5-methyl-cis,cis-muconate ⇌ 2-Oxo-5-methyl-cis-muconate in the cytosol. 2-Hydroxy-5-Methyl-Cis,Cis-Muconate 2-Oxo-5-Methyl-Cis-Muconate Isomerase (EC 5.3.2.-), encoded by nsi:A6J88_11700.

Genes: suld:B5M07_19095, hoh:Hoch_5279, rok:RAK1035_2576, nno:NONO_c46470, pac:PPA1741, nsi:A6J88_11700

Subsystem: Xylene degradation